Siroheme biosynthesis in Gallibacterium salpingitidis

Class: Porphyrin-containing compound metabolism. Proteins placed by automatic annotation (unreviewed entries).

Sub-pathway: precorrin-2 from uroporphyrinogen III
Step 1 of 1: uroporphyrinogen-III C-methyltransferase (EC 2.1.1.107); sirohydrochlorin ferrochelatase (EC 4.99.1.4); precorrin-2 dehydrogenase (EC 1.3.1.76). Genes: cysG (QS62_02105, A0A1A7P091)
  uroporphyrinogen III + 2 S-adenosyl-L-methionine = precorrin-2 + 2 S-adenosyl-L-homocysteine + H(+) [RHEA:32459]
  siroheme + 2 H(+) = sirohydrochlorin + Fe(2+) [RHEA:24360]
  precorrin-2 + NAD(+) = sirohydrochlorin + NADH + 2 H(+) [RHEA:15613]
